A KEGG organism pathway
Organism: Neisseria weixii (Prokaryotes > Bacteria > Betaproteobacteria > Neisseria)
Projected from a reference pathway through KEGG orthologs, so not all of it need apply to this organism.

[Reaction sequence 1]
1) UDP => dUDP. dUDP + Thioredoxin disulfide + H2O <=> Thioredoxin + UDP (R02018, EC 1.17.4.1). Catalysed by ribonucleoside-diphosphate reductase alpha chain: CGZ65_07655; ribonucleoside-diphosphate reductase beta chain: CGZ65_07650.
2) dUDP <=> dUTP. ATP + dUDP <=> ADP + dUTP (R02331, EC 2.7.4.6). Catalysed by nucleoside-diphosphate kinase: CGZ65_04890.
3) dUTP => dUMP. dUTP + H2O <=> dUMP + Diphosphate (R02100, EC 3.6.1.23). Catalysed by dUTP diphosphatase: CGZ65_03890.
4) dUMP => dTMP. dUMP + 5,10-Methylenetetrahydrofolate <=> Dihydrofolate + dTMP (R02101, EC 2.1.1.45). Catalysed by thymidylate synthase: CGZ65_11430.
5) dTMP => dTDP. ATP + dTMP <=> ADP + dTDP (R02094, EC 2.7.4.9). Catalysed by dTMP kinase: CGZ65_03150.
6) dTDP <=> dTTP. ATP + dTDP <=> ADP + dTTP (R02093, EC 2.7.4.6). Catalysed by nucleoside-diphosphate kinase: CGZ65_04890.

[Reaction sequence 2]
1) UMP <=> UDP. ATP + UMP <=> ADP + UDP (R00158, EC 2.7.4.22). Catalysed by uridylate kinase: CGZ65_00765.
2) UDP <=> UTP. ATP + UDP <=> ADP + UTP (R00156, EC 2.7.4.6). Catalysed by nucleoside-diphosphate kinase: CGZ65_04890.
3) UTP => CTP. ATP + UTP + Ammonia <=> ADP + Orthophosphate + CTP (R00571, EC 6.3.4.2). Catalysed by CTP synthase: pyrG (CGZ65_07905). Alternatively: ATP + UTP + L-Glutamine + H2O <=> ADP + Orthophosphate + CTP + L-Glutamate (R00573, EC 6.3.4.2). Catalysed by CTP synthase: pyrG.
4) CTP <=> CDP. ATP + CDP <=> ADP + CTP (R00570, EC 2.7.4.6). Catalysed by nucleoside-diphosphate kinase: CGZ65_04890.

[Reaction sequence 3]
1) ADP => dADP. dADP + Thioredoxin disulfide + H2O <=> Thioredoxin + ADP (R02017, EC 1.17.4.1). Catalysed by ribonucleoside-diphosphate reductase alpha chain: CGZ65_07655; ribonucleoside-diphosphate reductase beta chain: CGZ65_07650.
2) dADP => dATP. ATP + dADP <=> ADP + dATP (R01137, EC 2.7.4.6). Catalysed by nucleoside-diphosphate kinase: CGZ65_04890.
3) New starting compound: GDP => dGDP. dGDP + Thioredoxin disulfide + H2O <=> GDP + Thioredoxin (R02019, EC 1.17.4.1). Catalysed by ribonucleoside-diphosphate reductase alpha chain: CGZ65_07655; ribonucleoside-diphosphate reductase beta chain: CGZ65_07650.
4) dGDP => dGTP. ATP + dGDP <=> ADP + dGTP (R01857, EC 2.7.4.6). Catalysed by nucleoside-diphosphate kinase: CGZ65_04890.
5) New starting compound: CDP => dCDP. dCDP + Thioredoxin disulfide + H2O <=> Thioredoxin + CDP (R02024, EC 1.17.4.1). Catalysed by ribonucleoside-diphosphate reductase alpha chain: CGZ65_07655; ribonucleoside-diphosphate reductase beta chain: CGZ65_07650.
6) dCDP <=> dCTP. ATP + dCDP <=> ADP + dCTP (R02326, EC 2.7.4.6). Catalysed by nucleoside-diphosphate kinase: CGZ65_04890.
7) New starting compound: UDP => dUDP. Reaction R02018 (CGZ65_07655, CGZ65_07650), as in step 1 of reaction sequence 1.
8) dUDP <=> dUTP. Reaction R02331 (CGZ65_04890), as in step 2 of reaction sequence 1.

[Further reactions]
  L-Glutamine => Carbamoyl phosphate. 2 ATP + L-Glutamine + HCO3- + H2O <=> 2 ADP + Orthophosphate + L-Glutamate + Carbamoyl phosphate (R00575, EC 6.3.5.5). Catalysed by carbamoyl-phosphate synthase large subunit: CGZ65_10545, carB (CGZ65_12395); carbamoyl-phosphate synthase small subunit: CGZ65_12375.
  Carbamoyl phosphate => N-Carbamoyl-L-aspartate. Carbamoyl phosphate + L-Aspartate <=> Orthophosphate + N-Carbamoyl-L-aspartate (R01397, EC 2.1.3.2). Catalysed by aspartate carbamoyltransferase catalytic subunit: CGZ65_00790; aspartate carbamoyltransferase regulatory subunit: CGZ65_00795.
  N-Carbamoyl-L-aspartate <=> (S)-Dihydroorotate. (S)-Dihydroorotate + H2O <=> N-Carbamoyl-L-aspartate (R01993, EC 3.5.2.3). Catalysed by dihydroorotase: CGZ65_08840.
  Orotidine 5'-phosphate => UMP. Orotidine 5'-phosphate <=> UMP + CO2 (R00965, EC 4.1.1.23). Catalysed by orotidine-5'-phosphate decarboxylase: CGZ65_03325.
  3-Oxopropanoate => 3-Hydroxypropanoate. 3-Hydroxypropanoate + NADP+ <=> 3-Oxopropanoate + NADPH + H+ (R09289, EC 1.1.1.-). Catalysed by 3-hydroxy acid dehydrogenase / malonic semialdehyde reductase: CGZ65_03165.
  Uracil => UMP. UMP + Diphosphate <=> Uracil + 5-Phospho-alpha-D-ribose 1-diphosphate (R00966, EC 2.4.2.9). Catalysed by uracil phosphoribosyltransferase: CGZ65_07355.
  UMP => Uridine. UMP + H2O <=> Uridine + Orthophosphate (R00963, EC 3.1.3.5). Catalysed by 5'/3'-nucleotidase: CGZ65_07710.
  dUMP => dUDP. ATP + dUMP <=> ADP + dUDP (R02098, EC 2.7.4.9). Catalysed by dTMP kinase: CGZ65_03150.
  dUMP => Deoxyuridine. dUMP + H2O <=> Deoxyuridine + Orthophosphate (R02102, EC 3.1.3.5). Catalysed by 5'/3'-nucleotidase: CGZ65_07710.
  dTMP => Thymidine. dTMP + H2O <=> Thymidine + Orthophosphate (R01569, EC 3.1.3.5). Catalysed by 5'/3'-nucleotidase: CGZ65_07710.
  dTTP => dTMP. dTTP + H2O <=> dTMP + Diphosphate (R11323, EC 3.6.1.-). Catalysed by nucleoside triphosphate pyrophosphatase: CGZ65_03060.
  UTP => UMP. UTP + H2O <=> UMP + Diphosphate (R00662, EC 3.6.1.-). Catalysed by nucleoside triphosphate pyrophosphatase: CGZ65_03060.
  UTP => dUTP. UTP + Formate <=> dUTP + CO2 + H2O (R11635, EC 1.1.98.6). Catalysed by ribonucleoside-triphosphate reductase (formate): nrdD (CGZ65_08300).
  CTP => CMP. CTP + H2O <=> CMP + Diphosphate (R00515, EC 3.6.1.-). Catalysed by nucleoside triphosphate pyrophosphatase: CGZ65_03060.
  CMP => Cytidine. CMP + H2O <=> Cytidine + Orthophosphate (R00511, EC 3.1.3.5). Catalysed by 5'/3'-nucleotidase: CGZ65_07710.
  CMP <=> CDP. ATP + CMP <=> ADP + CDP (R00512, EC 2.7.4.25). Catalysed by CMP/dCMP kinase: CGZ65_04870.
  dCMP => Deoxycytidine. dCMP + H2O <=> Deoxycytidine + Orthophosphate (R01664, EC 3.1.3.5). Catalysed by 5'/3'-nucleotidase: CGZ65_07710.
  dCMP <=> dCDP. ATP + dCMP <=> ADP + dCDP (R01665, EC 2.7.4.25). Catalysed by CMP/dCMP kinase: CGZ65_04870.
  2'-Deoxy-5-hydroxymethylcytidine-5'-diphosphate => 2'-Deoxy-5-hydroxymethylcytidine-5'-triphosphate. 2'-Deoxy-5-hydroxymethylcytidine-5'-diphosphate + ATP <=> 2'-Deoxy-5-hydroxymethylcytidine-5'-triphosphate + ADP (R00139, EC 2.7.4.6). Catalysed by nucleoside-diphosphate kinase: CGZ65_04890.
  dCTP => dUTP. dCTP + H2O <=> dUTP + Ammonia (R02325, EC 3.5.4.13). Catalysed by dCTP deaminase: CGZ65_09645.
  CTP => dCTP. CTP + Formate <=> dCTP + CO2 + H2O (R11636, EC 1.1.98.6). Catalysed by ribonucleoside-triphosphate reductase (formate): nrdD.
  3'-UMP => Uridine. 3'-UMP + H2O <=> Uridine + Orthophosphate (R01877, EC 3.1.3.6). Catalysed by 5'/3'-nucleotidase: CGZ65_07710.
  3'-CMP => Cytidine. 3'-CMP + H2O <=> Cytidine + Orthophosphate (R02370, EC 3.1.3.6). Catalysed by 5'/3'-nucleotidase: CGZ65_07710.

[Compounds on the reference map, across all species]
UDP; DNA; RNA; CMP; CTP; L-Glutamine; UTP; Urea; beta-Alanine; UMP; Uracil; CDP; 5-Phospho-alpha-D-ribose 1-diphosphate; Carbamoyl phosphate; Thymine; Thymidine; 3-Oxopropanoate; dCMP; Orotate; Uridine; (S)-Dihydroorotate; dTDP; dTMP; dUMP; Cytosine; Malonate; 5,6-Dihydrouracil; N-Carbamoyl-L-aspartate; dCTP; dTTP; dUTP; Cytidine; Deoxyuridine; 2-Deoxy-D-ribose 1-phosphate; dCDP; Barbiturate; Deoxycytidine; 3',5'-Cyclic CMP; 3-Hydroxypropanoate; Orotidine 5'-phosphate; Pseudouridine 5'-phosphate; (R)-3-Amino-2-methylpropanoate; dUDP; 3'-UMP; Carbamate; Pseudouridine; Methylmalonate; 2',3'-Cyclic CMP; 2',3'-Cyclic UMP; 5-Methylcytosine; 3-Ureidopropionate; 5-Hydroxymethyldeoxycytidylate; 5-Methylbarbiturate; 3'-CMP; P1,P4-Bis(5'-uridyl) tetraphosphate; 2'-Deoxy-5-hydroxymethylcytidine-5'-diphosphate; 2'-Deoxy-5-hydroxymethylcytidine-5'-triphosphate; 3-Oxo-3-ureidopropanoate; (Z)-3-Ureidoacrylate peracid; (Z)-3-Peroxyaminoacrylate; Aminoacrylate; Ureidoacrylate; 3-Oxo-3-ureidoisobutyrate; (R)-5,6-Dihydrothymine; (R)-3-Ureidoisobutyrate; 3',5'-Cyclic UMP

Name of this pathway: Pyrimidine metabolism - Neisseria weixii
KEGG pathway nwx00240
Class: Metabolism > Nucleotide metabolism

[Modules complete in this genome]
  Pyrimidine ribonucleotide biosynthesis, UMP => UDP/UTP,CDP/CTP (M00052)
  Deoxyribonucleotide biosynthesis, ADP/GDP/CDP/UDP => dATP/dGTP/dCTP/dUTP (M00053)
  Pyrimidine deoxyribonucleotide biosynthesis, UDP => dTTP (M00938)

[Related pathways]
  Pentose phosphate pathway; Arginine biosynthesis; Alanine, aspartate and glutamate metabolism; Valine, leucine and isoleucine degradation; beta-Alanine metabolism
